Folate transport and metabolism - Niveibacterium terrae
KEGG pathway ntb04981
Organism: Niveibacterium terrae (Prokaryotes > Bacteria > Betaproteobacteria > Niveibacterium)
Projected from a reference pathway through KEGG orthologs, so not all of it need apply to this organism.
Only part of this genome's gene assignments is listed here.
Class: Organismal Systems > Digestive system

Genes
metH (ACHFB9_00265): 5-methyltetrahydrofolate--homocysteine methyltransferase [K00548; EC 2.1.1.13]
glyA (ACHFB9_08720): glycine hydroxymethyltransferase [K00600; EC 2.1.2.1]
glyA (ACHFB9_09790): glycine hydroxymethyltransferase [K00600; EC 2.1.2.1]
glyA (ACHFB9_13680): glycine hydroxymethyltransferase [K00600; EC 2.1.2.1]
